Organism: Xenorhabdus koppenhoeferi. Proteins placed by automatic annotation (unreviewed entries).

Sub-pathway: alpha-ribazole from 5,6-dimethylbenzimidazole
Step 1 of 2: nicotinate-nucleotide--dimethylbenzimidazole phosphoribosyltransferase (EC 2.4.2.21). Genes: cobT (SAMN05421784_13129, A0A1I7JF13)
  5,6-dimethylbenzimidazole + nicotinate beta-D-ribonucleotide = alpha-ribazole 5'-phosphate + nicotinate + H(+) [RHEA:11196]

Pathway: alpha-ribazole biosynthesis (nucleoside biosynthesis) in Xenorhabdus koppenhoeferi.
